# Sulfoquinovose metabolism - Brevundimonas goettingensis
KEGG pathway bgoe00566
Organism: Brevundimonas goettingensis (Prokaryotes > Bacteria > Alphaproteobacteria > Brevundimonas)
The steps and any description are KEGG's general ones. This genome's genes are matched to them by orthology.

Reactions
- UDP-glucose => UDP-6-sulfoquinovose. UDP-glucose + Sulfite <=> UDP-6-sulfoquinovose + H2O (R05775, EC 3.13.1.1). Catalysed by UDP-sulfoquinovose synthase: IFJ75_16710.
- (2R)-3-Sulfolactate <=> 3-Sulfopyruvate. (2R)-3-Sulfolactate + NAD+ <=> 3-Sulfopyruvate + NADH + H+ (R07136, EC 1.1.1.37). Catalysed by malate dehydrogenase: IFJ75_04240, mdh (IFJ75_16340).
